Pathway: Fatty acid biosynthesis - Desulfurococcus mucosus
KEGG pathway dmu00061
Organism: Desulfurococcus mucosus (Prokaryotes > Archaea > Thermoproteota > Desulfurococcus)
Projected from a reference pathway through KEGG orthologs, so not all of it need apply to this organism.
Only part of this genome's gene assignments is listed here.
Class: Metabolism > Lipid metabolism

## Reactions
Acetoacetyl-[acp] <=> (3R)-3-Hydroxybutanoyl-[acyl-carrier protein]. (3R)-3-Hydroxybutanoyl-[acyl-carrier protein] + NADP+ <=> Acetoacetyl-[acp] + NADPH + H+ (R04533, EC 1.1.1.100). Catalysed by 3-oxoacyl-[acyl-carrier protein] reductase: Desmu_0025.
3-Oxohexanoyl-[acp] <=> (3R)-3-Hydroxyhexanoyl-[acyl-carrier protein]. (3R)-3-Hydroxyhexanoyl-[acyl-carrier protein] + NADP+ <=> 3-Oxohexanoyl-[acp] + NADPH + H+ (R04953, EC 1.1.1.100). Catalysed by 3-oxoacyl-[acyl-carrier protein] reductase: Desmu_0025.
3-Oxooctanoyl-[acp] <=> (3R)-3-Hydroxyoctanoyl-[acyl-carrier protein]. (3R)-3-Hydroxyoctanoyl-[acyl-carrier protein] + NADP+ <=> 3-Oxooctanoyl-[acp] + NADPH + H+ (R04536, EC 1.1.1.100). Catalysed by 3-oxoacyl-[acyl-carrier protein] reductase: Desmu_0025.
3-Oxodecanoyl-[acp] <=> (3R)-3-Hydroxydecanoyl-[acyl-carrier protein]. (3R)-3-Hydroxydecanoyl-[acyl-carrier protein] + NADP+ <=> 3-Oxodecanoyl-[acp] + NADPH (R04534, EC 1.1.1.100). Catalysed by 3-oxoacyl-[acyl-carrier protein] reductase: Desmu_0025.
3-Oxododecanoyl-[acp] <=> (3R)-3-Hydroxydodecanoyl-[acyl-carrier protein]. (3R)-3-Hydroxydodecanoyl-[acyl-carrier protein] + NADP+ <=> 3-Oxododecanoyl-[acp] + NADPH + H+ (R04964, EC 1.1.1.100). Catalysed by 3-oxoacyl-[acyl-carrier protein] reductase: Desmu_0025.
3-Oxotetradecanoyl-[acp] <=> (3R)-3-Hydroxytetradecanoyl-[acyl-carrier protein]. (3R)-3-Hydroxytetradecanoyl-[acyl-carrier protein] + NADP+ <=> 3-Oxotetradecanoyl-[acp] + NADPH + H+ (R04566, EC 1.1.1.100). Catalysed by 3-oxoacyl-[acyl-carrier protein] reductase: Desmu_0025.
3-Oxohexadecanoyl-[acp] <=> (3R)-3-Hydroxypalmitoyl-[acyl-carrier protein]. (3R)-3-Hydroxypalmitoyl-[acyl-carrier protein] + NADP+ <=> 3-Oxohexadecanoyl-[acp] + NADPH + H+ (R04543, EC 1.1.1.100). Catalysed by 3-oxoacyl-[acyl-carrier protein] reductase: Desmu_0025.
3-Oxoacyl-[acyl-carrier protein] <=> (3R)-3-Hydroxyacyl-[acyl-carrier protein]. (3R)-3-Hydroxyacyl-[acyl-carrier protein] + NADP+ <=> 3-Oxoacyl-[acyl-carrier protein] + NADPH + H+ (R02767, EC 1.1.1.100). Catalysed by 3-oxoacyl-[acyl-carrier protein] reductase: Desmu_0025.
3-Oxostearoyl-[acp] <=> (3R)-3-Hydroxyoctadecanoyl-[acyl-carrier protein]. 3-Oxostearoyl-[acp] + NADPH + H+ <=> (3R)-3-Hydroxyoctadecanoyl-[acyl-carrier protein] + NADP+ (R07763, EC 1.1.1.100). Catalysed by 3-oxoacyl-[acyl-carrier protein] reductase: Desmu_0025.
